# Photosynthesis > photophosphorylation > linear electron flow > ferredoxin-NADP reductase (FNR) activity

Organism: Aegilops tauschii
Source: MapMan bin assignment (PLAZA 5.0)

Photosynthesis > photophosphorylation > linear electron flow > ferredoxin-NADP reductase (FNR) activity > FNR membrane-tethering (2):
- AET3Gv20961500
- AET5Gv20632200

Identifier: 1.1.5.2
Parent bin: Photosynthesis > photophosphorylation > linear electron flow
Child terms with annotated genes: Photosynthesis > photophosphorylation > linear electron flow > ferredoxin-NADP reductase (FNR) activity > FNR membrane-tethering (2)
